# Cyanoamino acid metabolism - Dermabacter jinjuensis
KEGG pathway djj00460
Organism: Dermabacter jinjuensis (Prokaryotes > Bacteria > Actinomycetota > Dermabacter)
Derived from the reference map by orthology, which does not show that the pathway is active here.
Class: Metabolism > Metabolism of other amino acids

Reactions:
- Formamide => Ammonia. Formamide + H2O <=> Formate + Ammonia (R00524, EC 3.5.1.49). Catalysed by formamidase: COP05_08025.
- L-Asparagine => L-Aspartate. L-Asparagine + H2O <=> L-Aspartate + Ammonia (R00485, EC 3.5.1.1). Catalysed by L-asparaginase: COP05_00850; L-asparaginase / beta-aspartyl-peptidase: COP05_07045.
- Dhurrin => (S)-4-Hydroxymandelonitrile. Dhurrin + H2O <=> (S)-4-Hydroxymandelonitrile + beta-D-Glucose (R10035, EC 3.2.1.21). Catalysed by beta-glucosidase: COP05_02300.
- Glycine <=> L-Serine. 5,10-Methylenetetrahydrofolate + Glycine + H2O <=> Tetrahydrofolate + L-Serine (R00945, EC 2.1.2.1). Catalysed by glycine hydroxymethyltransferase: COP05_03350.
- Prunasin => Mandelonitrile. Prunasin + H2O <=> Mandelonitrile + D-Glucose (R02558, EC 3.2.1.21). Catalysed by beta-glucosidase: COP05_02300.
- Amygdalin => Prunasin. Prunasin + D-Glucose <=> Amygdalin + H2O (R02985, EC 3.2.1.21). Catalysed by beta-glucosidase: COP05_02300.
- Lotaustralin => (2R)-2-Hydroxy-2-methylbutanenitrile. Lotaustralin + H2O <=> (2R)-2-Hydroxy-2-methylbutanenitrile + beta-D-Glucose (R10039, EC 3.2.1.21). Catalysed by beta-glucosidase: COP05_02300.
- Linamarin => Acetone cyanohydrin. Linamarin + H2O <=> Acetone cyanohydrin + beta-D-Glucose (R10040, EC 3.2.1.21). Catalysed by beta-glucosidase: COP05_02300.
